L-phenylalanine biosynthesis in Conexibacter woesei DSM 14684

Class: Amino-acid biosynthesis. Proteins placed by automatic annotation (unreviewed entries).

Sub-pathway: phenylpyruvate from prephenate
Step 1 of 1: prephenate dehydratase (EC 4.2.1.51). Genes: pheA (Cwoe_0008, D3EYR1)
  prephenate + H(+) = 3-phenylpyruvate + CO2 + H2O [RHEA:21648]
